Rahnella aquatilis KM05
=======================

Carbohydrate-active enzymes of this genome, by CAZy family (locus or protein name [GenBank protein]).
Taxonomy ID: 34038
Lineage: cellular organisms; Bacteria; Pseudomonadati; Pseudomonadota; Gammaproteobacteria; Enterobacterales; Yersiniaceae; Rahnella
Glycoside Hydrolases (GH) in 78 proteins; GlycosylTransferases (GT) in 55 proteins; Polysaccharide Lyases (PL) in 4 proteins; Carbohydrate Esterases (CE) in 4 proteins; Carbohydrate-Binding Modules (CBM) in 14 proteins

GH1
  EJP80_09090 [AZP50659.1]
  EJP80_20145 [AZP52698.1]
  EJP80_00930 [AZP49172.1]
  EJP80_04095 [AZP49749.1]
  EJP80_12185 [AZP51232.1]
  EJP80_25095 [QEU49809.1]
GH2
  EJP80_00645 [AZP49119.1]
  EJP80_18080 [AZP52314.1]
GH3
  EJP80_15130 [AZP53352.1]
  EJP80_10020 [AZP50830.1]
  EJP80_09065 [AZP50654.1]
  EJP80_02660 (BglX) [AZP49491.1]
GH4
  EJP80_13865 [AZP51543.1]
  EJP80_23885 [QEU49593.1]
GH5
  EJP80_12180 [AZP51231.1]
GH8
  EJP80_00505 [AZP49092.1]
GH13
  EJP80_17035 [AZP52119.1]
  EJP80_20285 [AZP52724.1]
  EJP80_20160 [AZP52701.1]
  EJP80_13855 [AZP51541.1]
  EJP80_13850 [AZP51540.1]
  EJP80_02600 (TreC) [AZP49480.1]
  EJP80_21800 [AZP53424.1]
  EJP80_25035 (TreY) [QEU49798.1]
  EJP80_23280 (AmyA) [QEU49488.1]
GH18+CBM5
  EJP80_18650 [AZP52421.1]
GH18+CBM5+CBM5
  EJP80_19585 [AZP52596.1]
GH19+CBM5
  EJP80_18625 [AZP52416.1]
GH23
  EJP80_17595 (MltF) [AZP52225.1]
  EJP80_19755 [AZP52628.1]
  EJP80_14430 [AZP51643.1]
  EJP80_11165 [AZP51042.1]
  EJP80_18290 (MltC) [AZP52354.1]
GH23+CBM50+CBM50
  EJP80_04620 [AZP49840.1]
GH24
  EJP80_03580 [AZP49653.1]
  EJP80_18980 [AZP52483.1]
  EJP80_23400 [QEU49903.1]
GH31
  EJP80_21060 [AZP52864.1]
  EJP80_05565 [AZP50012.1]
  EJP80_13060 [AZP51397.1]
  EJP80_23800 [QEU49578.1]
GH32
  EJP80_08530 [AZP50559.1]
  EJP80_24715 [QEU49741.1]
GH36
  EJP80_00090 [AZP49013.1]
GH37
  EJP80_23120 (TreF) [QEU49900.1]
GH42
  EJP80_08405 [AZP50534.1]
GH43
  EJP80_19255 [AZP52533.1]
GH53
  EJP80_08400 [AZP50533.1]
GH63
  EJP80_00660 [AZP49122.1]
GH65
  EJP80_20250 [AZP52717.1]
GH68
  EJP80_08565 [AZP50566.1]
GH73
  EJP80_09455 (FlgJ) [AZP50728.1]
GH77
  EJP80_01070 [AZP49198.1]
  EJP80_02680 [AZP49495.1]
GH78
  EJP80_10590 [AZP50929.1]
GH88
  EJP80_09855 [AZP50799.1]
GH102
  EJP80_04220 [AZP49770.1]
GH103
  EJP80_03390 [AZP49620.1]
  EJP80_10245 [AZP50870.1]
GH105
  EJP80_22210 [AZP53058.1]
GH108
  EJP80_18640 [AZP52419.1]
GH127
  EJP80_05980 [AZP50087.1]
GH130
  EJP80_21805 [AZP53423.1]
GH154
  EJP80_09865 [AZP50801.1]
GH186
  EJP80_15355 [AZP53354.1]
  EJP80_09880 [AZP50804.1]
GHnc
  EJP80_13670 [AZP51510.1]
  EJP80_15175 (MltG) [AZP51785.1]
GHnc+GH144
  EJP80_15500 [AZP51840.1]
GT2
  EJP80_15350 (MdoH) [AZP51818.1]
  EJP80_00525 (BcsA) [AZP49096.1]
  EJP80_09235 [AZP50686.1]
  EJP80_22500 [AZP53116.1]
  EJP80_14355 [AZP51629.1]
  EJP80_11935 [AZP51184.1]
  EJP80_22520 [AZP53120.1]
  EJP80_10945 [AZP50999.1]
  EJP80_05945 [AZP50080.1]
  EJP80_09230 [AZP50685.1]
  EJP80_04550 [AZP53260.1]
GT4
  EJP80_18455 [AZP52382.1]
  EJP80_22510 [AZP53118.1]
  EJP80_18295 [AZP52355.1]
  EJP80_18480 [AZP52387.1]
  EJP80_18315 [AZP52359.1]
  EJP80_13525 [AZP51482.1]
  EJP80_18470 [AZP52385.1]
  EJP80_18475 [AZP52386.1]
  EJP80_22450 [AZP53106.1]
  EJP80_18305 [AZP52357.1]
GT4+GT4
  EJP80_09240 [AZP50687.1]
GT5
  EJP80_00990 (GlgA) [AZP49182.1]
GT8
  EJP80_22490 [AZP53114.1]
GT9
  EJP80_22475 (RfaF) [AZP53111.1]
  EJP80_22505 (RfaQ) [AZP53117.1]
  EJP80_22480 (RfaC) [AZP53112.1]
  EJP80_25230 [QEU49835.1]
  EJP80_25225 [QEU49834.1]
GT19
  EJP80_04385 [AZP49801.1]
GT20
  EJP80_23125 (OtsA) [QEU49458.1]
GT21
  EJP80_11945 [AZP51186.1]
GT25
  EJP80_03155 [AZP49580.1]
GT26
  EJP80_22000 [AZP53023.1]
GT28
  EJP80_19360 (MurG) [AZP52553.1]
GT30
  EJP80_22515 [AZP53119.1]
GT35
  EJP80_02675 [AZP49494.1]
  EJP80_01065 [AZP49197.1]
  EJP80_00995 [AZP49183.1]
GT51
  EJP80_20465 [AZP52755.1]
  EJP80_01255 [AZP49234.1]
  EJP80_01180 (PbpC) [AZP49220.1]
  EJP80_18790 [AZP52447.1]
GT56
  EJP80_22010 [AZP53025.1]
GT81
  EJP80_11440 [AZP51095.1]
GT83
  EJP80_14340 [AZP51626.1]
GT84+GH189+GH94
  EJP80_11655 [AZP51134.1]
GT107+GT107
  EJP80_07475 [AZP50362.1]
GT108
  EJP80_21810 [AZP52993.1]
GT119
  EJP80_19365 (FtsW) [AZP53395.1]
  EJP80_16525 (MrdB) [AZP52023.1]
GT120
  EJP80_22005 (WzyE) [AZP53024.1]
GT121
  EJP80_22495 [AZP53115.1]
  EJP80_13520 [AZP51481.1]
GTnc
  EJP80_22035 [AZP53030.1]
PL9
  EJP80_23160 [QEU49464.1]
PL17
  EJP80_10565 [AZP50924.1]
PL22
  EJP80_23290 [QEU49490.1]
PL38
  EJP80_10560 [AZP50923.1]
CE4
  EJP80_04675 (PuuE) [AZP49850.1]
CE8
  EJP80_15955 [AZP51926.1]
CE9
  EJP80_16380 [AZP53367.1]
CE11
  EJP80_19330 [AZP52547.1]
CBM5+CBM5+GH18+CBM73
  EJP80_19860 [AZP52649.1]
CBM5+GH18
  EJP80_17780 [AZP52258.1]
CBM48+GH13
  EJP80_11420 (GlgX) [AZP51091.1]
  EJP80_00975 [AZP49179.1]
  EJP80_00980 (GlgX) [AZP49180.1]
  EJP80_25040 (TreZ) [QEU49799.1]
CBM50
  EJP80_03370 (NlpD) [AZP53253.1]
  EJP80_10145 (MepM) [AZP50851.1]
CBM50+CBM50
  EJP80_02125 (AmiB) [AZP49391.1]